Organism: Neisseria canis. Proteins placed by automatic annotation (unreviewed entries).

Member: 6-carboxytetrahydropterin synthase (EC 4.1.2.50). Genes: NCTC10296_02342 (A0A448DBB1)
  7,8-dihydroneopterin 3'-triphosphate + H2O = 6-carboxy-5,6,7,8-tetrahydropterin + triphosphate + acetaldehyde + 2 H(+) [RHEA:27966]
Member: 7-carboxy-7-deazaguanine synthase (EC 4.3.99.3). Genes: queE (NCTC10296_02344, A0A1X3CZ81)
  6-carboxy-5,6,7,8-tetrahydropterin + H(+) = 7-carboxy-7-carbaguanine + NH4(+) [RHEA:27974]
Member: 7-cyano-7-deazaguanine synthase (EC 6.3.4.20). Genes: queC (NCTC10296_02341, A0A1X3CYG6)
  7-carboxy-7-carbaguanine + NH4(+) + 2 ATP = 7-cyano-7-carbaguanine + 2 AMP + 2 diphosphate + 2 H(+) [RHEA:27982]

Pathway: 7-cyano-7-deazaguanine biosynthesis (purine metabolism) in Neisseria canis.
